Organism: Listeria monocytogenes EGD-e. Proteins placed by automatic annotation (unreviewed entries).

Sub-pathway: prephenate from chorismate
Step 1 of 1: chorismate mutase (EC 5.4.99.5). Genes: lmo1926 (Q8Y5X7)
  chorismate = prephenate [RHEA:13897]

Pathway: prephenate biosynthesis (metabolic intermediate biosynthesis) in Listeria monocytogenes EGD-e.
